Organism: Rattus norvegicus (translated from human by orthology)
Evidence: text mining, prediction, high-throughput screens or automatic expansion of pathway diagrams; not curated as such by hand

Text-mined or predicted regulation:
Transcription factors without a cited paper, each regulates transcription of [this gene product]: A0A8I5ZMQ8, Egr1, Esr1, Foxa1, Gata3, Hnf4a [PAZAR, DoRothEA confidence D]

Target: A6KLE5
Identifier: A6KLE5